# DNA damage response > nucleotide excision repair (NER) > multi-functional TFIIh complex > core module > subunit SSL1

Organism: Trifolium pratense
Source: MapMan bin assignment (PLAZA 5.0)

Genes assigned to this bin (1):
- TPR.G16093

Identifier: 14.6.3.2.2
Parent bin: DNA damage response > nucleotide excision repair (NER) > multi-functional TFIIh complex > core module
